AGORA2 Flavonifractor plautii ERR1022446: Exchange/demand reaction
Organism: Flavonifractor plautii ERR1022446
124 reactions and 114 genes.

1. Demand for ATP, Cytosolic
   ATP + H2O => ADP + H+ + phosphate  (cytosol)

2. DNA replication
   => DNA replication  (cytosol)
   Genes: (ERR1022446.contigs.RAST.CDS.1546 or ERR1022446.contigs.RAST.CDS.3799) and ERR1022446.contigs.RAST.CDS.786 and (ERR1022446.contigs.RAST.CDS.1656 or ERR1022446.contigs.RAST.CDS.934) and ERR1022446.contigs.RAST.CDS.794 and ERR1022446.contigs.RAST.CDS.780 and (ERR1022446.contigs.RAST.CDS.1951 or ERR1022446.contigs.RAST.CDS.2900) and unknown gene and ERR1022446.contigs.RAST.CDS.1587 and ERR1022446.contigs.RAST.CDS.1613 and unknown genes and ERR1022446.contigs.RAST.CDS.3860 and unknown gene and ERR1022446.contigs.RAST.CDS.795 and ERR1022446.contigs.RAST.CDS.2057 and ERR1022446.contigs.RAST.CDS.4393 and unknown gene and ERR1022446.contigs.RAST.CDS.3491 and (ERR1022446.contigs.RAST.CDS.2311 or ERR1022446.contigs.RAST.CDS.1538 or ERR1022446.contigs.RAST.CDS.1481) and (ERR1022446.contigs.RAST.CDS.4395 or ERR1022446.contigs.RAST.CDS.788) and ERR1022446.contigs.RAST.CDS.1942 and ERR1022446.contigs.RAST.CDS.1586 and (ERR1022446.contigs.RAST.CDS.607 or ERR1022446.contigs.RAST.CDS.2995 or ERR1022446.contigs.RAST.CDS.1719 or ERR1022446.contigs.RAST.CDS.3082)

3. Protein biosynthesis
   => Protein biosynthesis  (cytosol)
   Genes: ERR1022446.contigs.RAST.CDS.3108 and ERR1022446.contigs.RAST.CDS.4193 and ERR1022446.contigs.RAST.CDS.797 and ERR1022446.contigs.RAST.CDS.15 and ERR1022446.contigs.RAST.CDS.670 and ERR1022446.contigs.RAST.CDS.2501 and ERR1022446.contigs.RAST.CDS.682 and ERR1022446.contigs.RAST.CDS.3101 and ERR1022446.contigs.RAST.CDS.2529 and ERR1022446.contigs.RAST.CDS.1006 and ERR1022446.contigs.RAST.CDS.656 and ERR1022446.contigs.RAST.CDS.330 and ERR1022446.contigs.RAST.CDS.668 and ERR1022446.contigs.RAST.CDS.66 and (ERR1022446.contigs.RAST.CDS.1457 or ERR1022446.contigs.RAST.CDS.760) and ERR1022446.contigs.RAST.CDS.691 and ERR1022446.contigs.RAST.CDS.669 and ERR1022446.contigs.RAST.CDS.677 and ERR1022446.contigs.RAST.CDS.4378 and unknown gene and ERR1022446.contigs.RAST.CDS.685 and ERR1022446.contigs.RAST.CDS.1966 and ERR1022446.contigs.RAST.CDS.1657 and ERR1022446.contigs.RAST.CDS.678 and ERR1022446.contigs.RAST.CDS.1001 and unknown gene and ERR1022446.contigs.RAST.CDS.1455 and ERR1022446.contigs.RAST.CDS.680 and ERR1022446.contigs.RAST.CDS.1392 and ERR1022446.contigs.RAST.CDS.3089 and ERR1022446.contigs.RAST.CDS.2528 and ERR1022446.contigs.RAST.CDS.686 and ERR1022446.contigs.RAST.CDS.1077 and ERR1022446.contigs.RAST.CDS.1615 and ERR1022446.contigs.RAST.CDS.2792 and ERR1022446.contigs.RAST.CDS.2351 and unknown gene and ERR1022446.contigs.RAST.CDS.3352 and ERR1022446.contigs.RAST.CDS.3935 and ERR1022446.contigs.RAST.CDS.679 and ERR1022446.contigs.RAST.CDS.2175 and ERR1022446.contigs.RAST.CDS.3104 and ERR1022446.contigs.RAST.CDS.586 and ERR1022446.contigs.RAST.CDS.687 and unknown gene and ERR1022446.contigs.RAST.CDS.667 and ERR1022446.contigs.RAST.CDS.696 and ERR1022446.contigs.RAST.CDS.2161 and ERR1022446.contigs.RAST.CDS.695 and ERR1022446.contigs.RAST.CDS.1454 and ERR1022446.contigs.RAST.CDS.1655 and ERR1022446.contigs.RAST.CDS.4376 and ERR1022446.contigs.RAST.CDS.683 and ERR1022446.contigs.RAST.CDS.7 and ERR1022446.contigs.RAST.CDS.693 and ERR1022446.contigs.RAST.CDS.64 and ERR1022446.contigs.RAST.CDS.772 and ERR1022446.contigs.RAST.CDS.3901 and ERR1022446.contigs.RAST.CDS.684 and ERR1022446.contigs.RAST.CDS.694 and ERR1022446.contigs.RAST.CDS.689 and ERR1022446.contigs.RAST.CDS.665 and ERR1022446.contigs.RAST.CDS.4243 and ERR1022446.contigs.RAST.CDS.692 and ERR1022446.contigs.RAST.CDS.331 and (ERR1022446.contigs.RAST.CDS.2142 or ERR1022446.contigs.RAST.CDS.1078) and ERR1022446.contigs.RAST.CDS.4242 and ERR1022446.contigs.RAST.CDS.1571 and ERR1022446.contigs.RAST.CDS.690 and ERR1022446.contigs.RAST.CDS.688 and ERR1022446.contigs.RAST.CDS.1967 and (ERR1022446.contigs.RAST.CDS.2549 or ERR1022446.contigs.RAST.CDS.1936) and ERR1022446.contigs.RAST.CDS.288 and ERR1022446.contigs.RAST.CDS.2162 and ERR1022446.contigs.RAST.CDS.676 and ERR1022446.contigs.RAST.CDS.681 and ERR1022446.contigs.RAST.CDS.3102

4. RNA transcription
   => RNA transcription  (cytosol)
   Genes: ERR1022446.contigs.RAST.CDS.666 and ERR1022446.contigs.RAST.CDS.3081 and ERR1022446.contigs.RAST.CDS.2521 and unknown gene and (ERR1022446.contigs.RAST.CDS.642 or ERR1022446.contigs.RAST.CDS.643) and unknown gene and ERR1022446.contigs.RAST.CDS.4172 and ERR1022446.contigs.RAST.CDS.2844 and ERR1022446.contigs.RAST.CDS.3938 and ERR1022446.contigs.RAST.CDS.1950 and unknown gene and ERR1022446.contigs.RAST.CDS.2520 and ERR1022446.contigs.RAST.CDS.798

Boundary reactions, cytosol, leaves the system: 4-Hydroxy-benzyl alcohol; 5-deoxyribose.

Boundary reactions, extracellular space, both ways: meso-2,6-Diaminoheptanedioate; L-cysteate(1-); Acetate; Acetoacetate; Acetaldehyde; Adenosylcobalamin; L-alanine; L-alanyl-L-aspartate; L-alanyl-L-glutamine; L-alanyl-L-glutamate; L-alanylglycine; L-alanyl-L-histidine; L-alanyl-L-leucine; L-alanyl-L-threonine; Allantoin; L-arabinose; L-arginine; Arsenobetaine; L-aspartate; (R)-3-hydroxybutyrate; Biotin; Butyrate; butanesulfonate; calcium(2+); Cob(I)alamin; Cob(II)alamin; Cadmium; L-cysteinylglycine; Chloride; Carbon dioxide; Co2+; chromate; cytosine; crotonobetaine; Cu2+; laurate; 2-deoxy-D-ribose; Ethanolamine; ethanesulfonate; Ethanol; Fe2+; Fe3+; Ferrichrome; Folate; Formate; D-Fructose; Fumarate; gamma-butyrobetaine; D-glucose; L-glutamate; Glycyl-L-asparagine; Glycyl-L-aspartate; glycine betaine; Glycerol 3-phosphate; Gly-Cys; Glycyl-L-glutamine; Glycyl-L-glutamate; Glycylleucine; Glycyl-L-methionine; Glycylphenylalanine; Glycylproline; Glycyl-L-tyrosine; proton; Water; hexanesulfonate; Hg2+; Hypoxanthine; L-isoleucine; Isethionic acid; potassium; L-leucine; L-lysine; Maltose; Maltohexaose; maltotriose; D-Methionine; L-methionine; L-methionyl-L-alanine; L-methionine-R-sulfoxide; L-Methionine Sulfoxide; magnesium; Mn2+; 3-(n-Morpholino)Propanesulfonic Acid; Menaquinone 7; methanesulfonate; Sodium; Ammonium; NMN; Nitrate; O2; octadecanoate (n-C18:0); Ornithine; Lead; L-phenylalanine; Protoheme; hydrogenphosphate; (R)-Pantothenate; Diphosphate; L-proline; Putrescine; D-ribose; Riboflavin; sulfate; Spermidine; Succinate; Sucrose; sulfoacetate; Taurine; Thiamin; L-tryptophan; tetradecanoate (n-C14:0); L-tyrosine; uracil; L-valine; Xanthine; Zinc.

Boundary reactions, cytosol, both ways: Produced biomass; Peptidoglycan polymer (n-1 subunits).